A KEGG organism pathway
Organism: Nitrosopumilus maritimus (Prokaryotes > Archaea > Nitrososphaerota > Nitrosopumilus)
Derived from the reference map by orthology, which does not show that the pathway is active here.

## Reactions
- L-Aspartate => 4-Phospho-L-aspartate. ATP + L-Aspartate <=> ADP + 4-Phospho-L-aspartate (R00480, EC 2.7.2.4). Catalysed by aspartate kinase: Nmar_0193, Nmar_1754.
- Sulfate => Adenylyl sulfate. ATP + Sulfate <=> Diphosphate + Adenylyl sulfate (R00529, EC 2.7.7.4). Catalysed by sulfate adenylyltransferase: Nmar_0050.

## Other genes on the map
- Nmar_1586: aspartate-semialdehyde dehydrogenase [K00133; EC 1.2.1.11]

The pathway described above: Monobactam biosynthesis - Nitrosopumilus maritimus
KEGG pathway nmr00261
Class: Metabolism > Biosynthesis of other secondary metabolites

Monobactams are beta-lactam antibiotics containing a monocyclic beta-lactam nucleus, which is structurally different from penicillin and cephalosporin core structures with another fused ring. This diagram shows biosynthesis of nocardicin A, a naturally occurring monobactam, via the pentapeptide formed by condensation of L-4-hydroxyphenylglycine (L-pHPG), L-arginine and L-serine. Other naturally occurring monobactams are also shown but the biosynthetic pathway is not yet fully characterized. Sulfazecin and other 3-aminomonobactamic acid derivatives are derived from serine or threonine, and tabtoxinine-beta-lactam is a phytotoxin. Aztreonam, a synthetic monobactam originally isolated as SQ 26,180 from Chromobacterium violaceum, is the first clinically used monobactam.
